Organism: Thalassobacillus cyri. Proteins placed by automatic annotation (unreviewed entries).

Sub-pathway: UMP from uracil
Step 1 of 1: uracil phosphoribosyltransferase (EC 2.4.2.9). Genes: upp (SAMN05421743_10757, A0A1H4DAP8)
  UMP + diphosphate = 5-phospho-alpha-D-ribose 1-diphosphate + uracil [RHEA:13017]

Sub-pathway: UMP from uridine
Step 1 of 1: uridine/cytidine kinase (EC 2.7.1.48). Genes: udk (SAMN05421743_11160, A0A1H4FEP7)
  cytidine + ATP = CMP + ADP + H(+) [RHEA:24674]
  uridine + ATP = UMP + ADP + H(+) [RHEA:16825]

Pathway: UMP biosynthesis via salvage pathway (pyrimidine metabolism) in Thalassobacillus cyri.
